Organism: Marisediminicola antarctica ZS314, genome GCF_009930795.1 (Actinomycetota); 1 of 11 orthologous groups of one pathway present.

- ThiL, Thiamine monophosphate kinase (COG0611; EC 2.7.4.16): BHD05_RS14790 (WP_161887108.1, 327 aa)
Not found in this genome: ThiC (COG0422), ThiD (COG0351), ThiS (COG2104), ThiE (COG0352), ThiI (COG0301), ThiG (COG2022), ThiH (COG1060), ThiM (COG2145), ThiN (COG1564), ThiR (COG1992)

Pathway or system: Thiamine biosynthesis.
